Pathway: Styrene degradation - Stenotrophomonas rhizophila
KEGG pathway srh00643
Organism: Stenotrophomonas rhizophila (Prokaryotes > Bacteria > other Gammaproteobacteria > Stenotrophomonas)
Projected from a reference pathway through KEGG orthologs, so not all of it need apply to this organism.
Class: Metabolism > Xenobiotics biodegradation and metabolism

Reactions:
* Homogentisate => 4-Maleylacetoacetate. Homogentisate + Oxygen <=> 4-Maleylacetoacetate (R02519, EC 1.13.11.5). Catalysed by homogentisate 1,2-dioxygenase: BAY15_3485.
* 4-Maleylacetoacetate <=> 4-Fumarylacetoacetate (R03181, EC 5.2.1.2). Catalysed by maleylacetoacetate isomerase: BAY15_0687.
* 4-Fumarylacetoacetate => Fumarate + Acetoacetate. Acetoacetate + Fumarate <=> 4-Fumarylacetoacetate + H2O (R01364, EC 3.7.1.2). Catalysed by fumarylacetoacetate (FAA) hydrolase: BAY15_0686.
* Acrylamide => Acrylic acid. Acrylic acid + Ammonia <=> Acrylamide + H2O (R05551, EC 3.5.1.4). Catalysed by amidase: BAY15_0955.
* 2-Phenylacetamide => Phenylacetic acid. 2-Phenylacetamide + H2O <=> Phenylacetic acid + Ammonia (R02540, EC 3.5.1.4). Catalysed by amidase: BAY15_0955.
